# Vancomycin resistance - Nitrosomonas communis
KEGG pathway nco01502
Organism: Nitrosomonas communis (Prokaryotes > Bacteria > Betaproteobacteria > Nitrosomonas)
Derived from the reference map by orthology, which does not show that the pathway is active here.
Class: Human Diseases > Drug resistance: antimicrobial

Vancomycin (VCM) is a glycopeptide antibiotic agent that inhibits the synthesis of peptidolgycan in the production of bacterial cell walls. It is active in most Gram-positive bacteria and acts by binding to the D-Ala-D-Ala C-terminus of pentapeptide, thus blocking the addition of subunits to the peptidoglycan backbone. The resistance to VCM was first described among enterococci in the late 1980s in Europe. Subsequently, vancomycin-resistant enteococci (VRE) have been observed in many countries. The genes encoding resistance are carried on plasmids that can tranfer themselves from cell to cell and on tranponsons that can jump from plamids to the chromosome. Up to now, at least six resistance operon types are characterized, namely VanA, VanB, VanC, VanD, VanE and VanG. The VanA and VanB operons are detected on plasmids or in the chromosome, whereas the rest are found in the chromosome. In addition, Streptomyces, which is non-pathogenic, non-glycopeptide-producing actinomycete, also shows high-level resistance to VCM. In Streptomyces, novel genes (vanK and vanJ) are characterized with no counterparts found in the resistance clusters of pathogenic bacteria. The expression of vancomycin resistance pathway is induced by the VanS-VanR two component system, and D-Ala-D-Lac or D-Ala-D-Ser dipsipeptides are formed in place of D-Ala-D-Ala dipeptide. Thus, VCM cannot bind to pentadepsipeptide[D-Lac] or pentadepsipeptide[D-Ser]. The D-Ala-D-Lac variation shows high levels of resistance to VCM, especially in VanA type, wheras the D-Ala-D-Ser variation shows low levels of resistance. The modified pepidoglycan can interact with cross-linking enzymes (PBPs), thus cell wall is successfully formed.

[Genes]
  AAW31_07385: D-alanine--D-alanine ligase [K01921; EC 6.3.2.4]
  AAW31_11775: alanine racemase [K01775; EC 5.1.1.1]
  AAW31_07420: UDP-N-acetylmuramoyl-tripeptide--D-alanyl-D-alanine ligase [K01929; EC 6.3.2.10]
  AAW31_07415: phospho-N-acetylmuramoyl-pentapeptide-transferase [K01000; EC 2.7.8.13]
  AAW31_07400: UDP-N-acetylglucosamine--N-acetylmuramyl-(pentapeptide) pyrophosphoryl-UDP N-acetylglucosamine transferase [K02563; EC 2.4.1.227]
